Glyoxylate cycle in Novosphingobium olei

Class: Carbohydrate metabolism. Proteins placed by automatic annotation (unreviewed entries).

Sub-pathway: (S)-malate from isocitrate
Step 2 of 2: malate synthase (EC 2.3.3.9). Genes: glcB (HHL27_00120, A0A7Y0BKJ2)
  glyoxylate + acetyl-CoA + H2O = (S)-malate + CoA + H(+) [RHEA:18181]
